MapMan bin: Protein modification > acetylation > NatA N-terminal acetylase complex > auxiliary component NAA15
Species: Gossypium hirsutum
Database: MapMan bin assignment (PLAZA 5.0)
Identifier: 18.2.1.2
Parent bin: Protein modification > acetylation > NatA N-terminal acetylase complex

Genes assigned to this bin (5):
Gohir.A02G122600 Gohir.A05G127400 Gohir.A10G078900 Gohir.D05G128300 Gohir.D10G072600
